Dioxin degradation - Nocardia farcinica IFM 10152
KEGG pathway nfa00621
Organism: Nocardia farcinica IFM 10152 (Prokaryotes > Bacteria > Actinomycetota > Nocardia)
Genes are placed on KEGG's reference pathway by orthology. The organism may not use every step.
Class: Metabolism > Xenobiotics biodegradation and metabolism

Dioxins and dioxin-like compounds, including PCDDs, PCDFs and PCBs, are persistent organic pollutants (POPs) that are resistant to environmental degradation. However, POPs can be degraded by certain microorganisms with acquisition of a novel set of enzymes, such as biphenyl degradation by Paraburkholderia xenovorans LB400 involving four novel enzymes encoded in operon-like structures. DDT, another POP, and carbazol are also known to be degraded in similar pathways.

Reactions:
* 2-Hydroxy-2,4-pentadienoate => 4-Hydroxy-2-oxopentanoate. 2-Hydroxy-2,4-pentadienoate + H2O <=> 4-Hydroxy-2-oxopentanoate (R02601, EC 4.2.1.80). Catalysed by 2-keto-4-pentenoate hydratase: NFA_30420, NFA_33180, NFA_4650.
* 4-Hydroxy-2-oxopentanoate => Pyruvate + Acetaldehyde. Acetaldehyde + Pyruvate <=> 4-Hydroxy-2-oxopentanoate (R00750, EC 4.1.3.39). Catalysed by 4-hydroxy 2-oxovalerate aldolase: NFA_30510, NFA_33200, NFA_4670.
* Acetaldehyde => Acetyl-CoA. Acetaldehyde + CoA + NAD+ <=> Acetyl-CoA + NADH + H+ (R00228, EC 1.2.1.10). Catalysed by acetaldehyde dehydrogenase: NFA_30500, NFA_33190, NFA_4660.
* 2-Hydroxymuconate <=> gamma-Oxalocrotonate (R03966, EC 5.3.2.6). Catalysed by 4-oxalocrotonate tautomerase: NFA_30440.
* gamma-Oxalocrotonate => 2-Hydroxy-2,4-pentadienoate. gamma-Oxalocrotonate <=> 2-Hydroxy-2,4-pentadienoate + CO2 (R02602, EC 4.1.1.77). Catalysed by 2-oxo-3-hexenedioate decarboxylase: NFA_30430.

Compounds on the reference map, across all species:
Pyruvate; Acetyl-CoA; Acetaldehyde; Catechol; Anthranilate; Benzoate; 2-Hydroxy-2,4-pentadienoate; Salicylate; 2-Hydroxy-6-oxo-6-phenylhexa-2,4-dienoate; 4-Chlorobenzoate; 2-Hydroxymuconate; Biphenyl-2,3-diol; 4-Chlorophenylacetate; gamma-Oxalocrotonate; 2,2',3-Trihydroxybiphenyl; 4-Hydroxy-2-oxopentanoate; 1,1-Dichloro-2,2-bis(4-chlorophenyl)ethylene; DDT; 4-Chlorobiphenyl; cis-2,3-Dihydro-2,3-dihydroxy-4'-chlorobiphenyl; 2,3-Dihydroxy-4'-chlorobiphenyl; 2-Hydroxy-6-oxo-6-(4'-chlorophenyl)-hexa-2,4-dienoate; Biphenyl; cis-2,3-Dihydro-2,3-dihydroxybiphenyl; 1,1-Dichloro-2-(dihydroxy-4'-chlorophenyl)-2-(4'-chlorophenyl)ethylene; 6-Oxo-2-hydroxy-7-(4'-chlorophenyl)-3,8,8-trichloroocta-2E,4E,7E-trienoate; 2-(4'-Chlorophenyl)-3,3-dichloropropenoate; 2,3,7,8-Tetrachlorodibenzodioxin; Dibenzofuran; 2-Hydroxy-6-oxo-6-(2-hydroxyphenyl)-hexa-2,4-dienoate; Dibenzo-p-dioxin; 2,2',3-Trihydroxydiphenylether; 2-Hydroxy-6-oxo-6-(2-hydroxyphenoxy)-hexa-2,4-dienoate; Carbazole; 2'-Aminobiphenyl-2,3-diol; 2-Hydroxy-6-oxo-(2'-aminophenyl)-hexa-2,4-dienoate; 3,4,3',4'-Tetrachlorobiphenyl; 2-Hydroxy-3-chloropenta-2,4-dienoate; 3,3',4,4',5-Pentachlorobiphenyl; 1,2,3,7,8-Pentachlorodibenzodioxin; 1,2,3,4,7,8-Hexachlorodibenzodioxin; 1,2,3,6,7,8-Hexachlorodibenzodioxin; 1,2,3,7,8,9-Hexachlorodibenzodioxin; 1,2,3,4,6,7,8-Heptachlorodibenzodioxin; 2,3,7,8-Tetrachlorodibenzofuran; 1,2,3,7,8-Pentachlorodibenzofuran; 2,3,4,7,8-Pentachlorodibenzofuran; 1,2,3,4,7,8-Hexachlorodibenzofuran; 1,2,3,7,8,9-Hexachlorodibenzofuran; 1,2,3,6,7,8-Hexachlorodibenzofuran; 2,3,4,6,7,8-Hexachlorodibenzofuran; 1,2,3,4,6,7,8-Heptachlorodibenzofuran; 1,2,3,4,7,8,9-Heptachlorodibenzofuran; 1,2,3,4,6,7,8,9-Octachlorodibenzofuran; 3,4,4',5-Tetrachlorobiphenyl; 3,4,5,3',4',5'-Hexachlorobiphenyl; 2,3,4,3',4'-Pentachlorobiphenyl; 2,3,4,4',5-Pentachlorobiphenyl; 2,3',4,4',5-Pentachlorobiphenyl; 2,3',4,4',5'-Pentachlorobiphenyl; 2,3,3',4,4',5-Hexachlorobiphenyl; 2,3,3',4,4',5'-Hexachlorobiphenyl; 2,3',4,4',5,5'-Hexachlorobiphenyl; 2,3,3',4,4',5,5'-Heptachlorobiphenyl; 1,2,3,4,6,7,8,9-Octachlorodibenzo-p-dioxin; cis-3-[2,2-Dichloro-1-(4-chlorophenyl)vinyl]-6-chlorocyclohexa-3,5-diene-1,2-diol

Related pathways:
* Citrate cycle (TCA cycle); Tyrosine metabolism; Benzoate degradation; Fluorobenzoate degradation; Pyruvate metabolism; Aminobenzoate degradation
